Organism: Pseudoduganella rivuli. Proteins placed by automatic annotation (unreviewed entries).

Sub-pathway: phenylpyruvate from prephenate
Step 1 of 1: prephenate dehydratase (EC 4.2.1.51); chorismate mutase (EC 5.4.99.5). Genes: pheA (GJ700_20420, A0A7X2IQS9)
  prephenate + H(+) = 3-phenylpyruvate + CO2 + H2O [RHEA:21648]
  chorismate = prephenate [RHEA:13897]

Pathway: L-phenylalanine biosynthesis (amino-acid biosynthesis) in Pseudoduganella rivuli.
